Quorum sensing - Lysinibacillus macroides
KEGG pathway lmac02024
Organism: Lysinibacillus macroides (Prokaryotes > Bacteria > Bacilli > Lysinibacillus)
Genes are placed on KEGG's reference pathway by orthology. The organism may not use every step.
Class: Cellular Processes > Cellular community - prokaryotes

Quorum sensing (QS) is a regulatory system that allows bacteria to share information about cell density and adjust gene expression accordingly. All QS bacteria produce and release chemical signal molecules called autoinducers (AIs) that increase in concentration as a function of cell density. The most commonly studied AIs belong to one of the following three categories: acylated homoserine lactones, also referred to as AI-1, used by Gram-negative bacteria; peptide signals, used by Gram-positive bacteria; and AI-2, used by both Gram-negative and Gram-positive bacteria. QS can be divided into at least 4 steps: production of AIs by the bacterial cell; release of AIs, either actively or passively, into the surrounding environment; recognition of AIs by specific receptors; and leading to changes in gene regulation once they exceed a threshold concentration. The processes controlled by QS include virulence, competence, conjugation, antibiotic production, motility, sporulation, and biofilm formation.

[Interactions and regulation (reference wiring, genes placed by orthology)]
- I6G82_05670 [agrC]/I6G82_10385 [agrC] activates I6G82_05665 [agrA]/I6G82_10390 [agrA] by phosphorylation.
- I6G82_05665 [agrA]/I6G82_10390 [agrA] induces expression of I6G82_05665 [agrA]/I6G82_10390 [agrA] and I6G82_05670 [agrC]/I6G82_10385 [agrC].
- I6G82_12285 [luxS] is linked to R-THMF (relation type not given).
- comX is linked to I6G82_01245 [comP] group (I6G82_01245 [comP], I6G82_05210 [comP], I6G82_07035 [comP], I6G82_07140 [comP], I6G82_08985 [comP], I6G82_12775 [comP], I6G82_20520 [comP], I6G82_21455 [comP]) via ComX pheromone.
- I6G82_01245 [comP] group activates I6G82_00210 [comA]/I6G82_07135 [comA]/I6G82_21460 [comA] by phosphorylation.
- I6G82_15705 [spo0F] activates spo0A by phosphorylation.
- I6G82_03915 [spo0B] activates spo0A by phosphorylation.

[Genes]
- I6G82_12285: S-ribosylhomocysteine lyase [K07173; EC 4.4.1.21]
- hfq (I6G82_12790): RNA chaperone Hfq [K03666]
- I6G82_04020: chorismate-binding protein [K01657; EC 4.1.3.27]
- trpE (I6G82_05045): anthranilate synthase component I [K01657; EC 4.1.3.27]
- I6G82_05050: aminodeoxychorismate/anthranilate synthase component II [K01658; EC 4.1.3.27]
- I6G82_19520: ABC transporter substrate-binding protein [K01999]
- I6G82_19525: branched-chain amino acid ABC transporter permease [K01997]
- I6G82_19530: branched-chain amino acid ABC transporter permease [K01998]
- I6G82_19535: ABC transporter ATP-binding protein [K01995]
- I6G82_19540: ABC transporter ATP-binding protein [K01996]
- I6G82_00540: fatty acid--CoA ligase family protein [K01897; EC 6.2.1.3]
- I6G82_03380: AMP-binding protein [K01897; EC 6.2.1.3]
- I6G82_05325: AMP-binding protein [K01897; EC 6.2.1.3]
- I6G82_23215: long-chain fatty acid--CoA ligase [K01897; EC 6.2.1.3]
- ribD (I6G82_12675): bifunctional diaminohydroxyphosphoribosylaminopyrimidine deaminase/5-amino-6-(5-phosphoribosylamino)uracil reductase RibD [K11752; EC 3.5.4.26, 1.1.1.193]
- I6G82_04000: DMT family transporter [K09936]
- I6G82_04010: DMT family transporter [K09936]
- I6G82_05680: accessory gene regulator
- I6G82_05670: GHKL domain-containing protein [K07706; EC 2.7.13.3]
- I6G82_10385: GHKL domain-containing protein [K07706; EC 2.7.13.3]
- I6G82_05665: response regulator transcription factor [K07707]
- I6G82_10390: response regulator transcription factor [K07707]
- I6G82_13690: peptide ABC transporter substrate-binding protein [K15580]
- I6G82_13685: ABC transporter permease [K15581]
- I6G82_13680: ABC transporter permease [K15582]
- I6G82_13675: ABC transporter ATP-binding protein [K15583]
- I6G82_13670: ABC transporter ATP-binding protein [K10823]
- I6G82_01870: ABC transporter substrate-binding protein [K02035]
- I6G82_23435: ABC transporter substrate-binding protein [K02035]
- I6G82_01875: ABC transporter permease [K02033]
- I6G82_23440: ABC transporter permease [K02033]
- I6G82_01880: ABC transporter permease [K02034]
- I6G82_19200: ABC transporter permease subunit [K02034]
- I6G82_23445: ABC transporter permease [K02034]
- I6G82_01885: ABC transporter ATP-binding protein [K02031]
- I6G82_23425: ABC transporter ATP-binding protein [K02031]
- I6G82_01890: dipeptide ABC transporter ATP-binding protein [K02032]
- I6G82_19210: ABC transporter ATP-binding protein [K02032]
- I6G82_23430: dipeptide ABC transporter ATP-binding protein [K02032]
- I6G82_11990: tagatose 1,6-diphosphate aldolase [K01635; EC 4.1.2.40]
- yidC (I6G82_05100): membrane protein insertase YidC [K03217]
- yidC (I6G82_18850): membrane protein insertase YidC [K03217]
- yidC (I6G82_21635): membrane protein insertase YidC [K03217]
- comX (I6G82_05205): competence pheromone ComX [K02253]
- comX (I6G82_07030): competence pheromone ComX [K02253]
- comX (I6G82_08990): competence pheromone ComX [K02253]
- comX (I6G82_12770): competence pheromone ComX [K02253]
- comX (I6G82_20505): competence pheromone ComX [K02253]
- comX (I6G82_21450): competence pheromone ComX [K02253]
- I6G82_01250: polyprenyl synthetase family protein [K02251]
- I6G82_21445: polyprenyl synthetase family protein [K02251]
- I6G82_01245: ATP-binding protein [K07680; EC 2.7.13.3]
- I6G82_05210: histidine kinase [K07680; EC 2.7.13.3]
- I6G82_07035: histidine kinase [K07680; EC 2.7.13.3]
- I6G82_07140: sensor histidine kinase [K07680; EC 2.7.13.3]
- I6G82_08985: histidine kinase [K07680; EC 2.7.13.3]
- I6G82_12775: histidine kinase [K07680; EC 2.7.13.3]
- I6G82_20520: histidine kinase [K07680; EC 2.7.13.3]
- I6G82_21455: sensor histidine kinase [K07680; EC 2.7.13.3]
- I6G82_00210: response regulator transcription factor [K07691]
- I6G82_07135: response regulator transcription factor [K07691]
- I6G82_21460: response regulator transcription factor [K07691]
- I6G82_14925: competence protein ComK [K02250]
- I6G82_14935: competence protein ComK [K02250]
- secDF (I6G82_03995): protein translocase subunit SecDF [K12257]
- secE (I6G82_19690): preprotein translocase subunit SecE [K03073]
- secG (I6G82_00765): preprotein translocase subunit SecG [K03075]
- secY (I6G82_19895): preprotein translocase subunit SecY [K03076]
- yajC (I6G82_03975): preprotein translocase subunit YajC [K03210]
- secA (I6G82_14940): preprotein translocase subunit SecA [K03070; EC 7.4.2.8]
- secA2 (I6G82_15155): accessory Sec system translocase SecA2 [K03070; EC 7.4.2.8]
- ftsY (I6G82_13485): signal recognition particle-docking protein FtsY [K03110]
- ffh (I6G82_13475): signal recognition particle protein [K03106; EC 3.6.5.4]
- I6G82_15130: response regulator transcription factor [K07692]
- I6G82_15705: response regulator [K02490]
- I6G82_03915: Spo0B domain-containing protein [K06375; EC 2.7.-.-]
- spo0A (I6G82_05515): sporulation transcription factor Spo0A [K07699]
